A KEGG organism pathway
Organism: Jatrophihabitans telluris (Prokaryotes > Bacteria > Actinomycetota > Jatrophihabitans)
Genes are placed on KEGG's reference pathway by orthology. The organism may not use every step.
Only part of this genome's gene assignments is listed here.

[Genes]
  M6D93_16245: NADP-dependent isocitrate dehydrogenase [K00031; EC 1.1.1.42]
  M6D93_02450: AMP-binding protein [K01897; EC 6.2.1.3]
  M6D93_13120: long-chain fatty acid--CoA ligase [K01897; EC 6.2.1.3]
  nudC (M6D93_06905): NAD+ diphosphatase [K03426; EC 3.6.1.22]

Name of this pathway: Peroxisome - Jatrophihabitans telluris
KEGG pathway jtl04146
Class: Cellular Processes > Transport and catabolism
